MapMan bin: Protein modification > phosphorylation > CMGC protein kinase superfamily > CDK protein kinase families > protein kinase (CDK9)
Species: Phyllostachys edulis
Database: MapMan bin assignment (PLAZA 5.0)
Identifier: 18.4.3.1.8
Parent bin: Protein modification > phosphorylation > CMGC protein kinase superfamily > CDK protein kinase families

Genes assigned to this bin (23):
- PH02Gene05804
- PH02Gene36048
- PH02Gene39496
- PH02Gene07275
- PH02Gene09000
- PH02Gene13352
- PH02Gene49539
- PH02Gene26083
- PH02Gene10439
- PH02Gene43560
- PH02Gene20412
- PH02Gene21797
- PH02Gene33760
- PH02Gene35235
- PH02Gene09369
- PH02Gene23273
- PH02Gene37596
- PH02Gene17625
- PH02Gene12265
- PH02Gene39148
- PH02Gene37049
- PH02Gene18461
- PH02Gene39892
